A KEGG organism pathway
Organism: Drechmeria coniospora (Eukaryotes > Fungi > Ascomycetes > Sordariomycetes)
Projected from a reference pathway through KEGG orthologs, so not all of it need apply to this organism.

Genes
* DCS_05155 (63717798): (RefSeq) RNA polymerase II beta subunit [K03010; EC 2.7.7.6]
* DCS_06602 (63719245): (RefSeq) RNA polymerase II largest subunit [K03006; EC 2.7.7.6]
* DCS_02323 (63714966): (RefSeq) hypothetical protein [K03011]
* DCS_03981 (63716624): (RefSeq) DNA-directed RNA polymerase II subunit RPB11 [K03008]
* DCS_07465 (63720108): (RefSeq) RNA polymerase Rpb4 family protein [K03012]
* DCS_03448 (63716091): (RefSeq) RNA polymerase M/15 kDa subunit [K03017]
* DCS_02413 (63715056): (RefSeq) DNA-directed RNA polymerase III 130 kDa polypeptide [K03021; EC 2.7.7.6]
* DCS_05068 (63717711): (RefSeq) hypothetical protein [K03018; EC 2.7.7.6]
* DCS_04854 (63717497): (RefSeq) putative DNA-directed RNA polymerase I/III chain AC19 [K03020]
* DCS_03866 (63716509): (RefSeq) DNA-directed RNA polymerases I and III 40 kDa polypeptide [K03027]
* DCS_02400 (63715043): (RefSeq) RNA polymerase III subunit RPC82 [K03023]
* DCS_07624 (63720267): (RefSeq) DNA-directed RNA polymerase III RPC4 [K03026]
* DCS_00267 (63712910): (RefSeq) DNA-directed RNA polymerase III subunit rpc5 [K14721]
* DCS_04466 (63717109): (RefSeq) DNA-directed RNA polymerase III subunit RPC6 [K03025]
* DCS_03113 (63715756): (RefSeq) hypothetical protein [K03024]
* DCS_03947 (63716590): (RefSeq) hypothetical protein [K03022]
* DCS_07324 (63719967): (RefSeq) uncharacterized protein [K25304]
* DCS_03925 (63716568): (RefSeq) DNA-directed RNA polymerase I 135 kDa polypeptide [K03002; EC 2.7.7.6]
* DCS_00405 (63713048): (RefSeq) hypothetical protein [K03000]
* DCS_05998 (63718641): (RefSeq) DNA-dependent RNA polymerase I subunit A43 [K03004]
* DCS_02579 (63715222): (RefSeq) hypothetical protein [K03005]
* DCS_00523 (63713166): (RefSeq) DNA-directed RNA polymerases II 24 kDa polypeptide [K03013]
* DCS_01311 (63713954): (RefSeq) putative DNA-directed RNA polymerase I, II, III 18kD subunit [K03014]
* DCS_07830 (63720473): (RefSeq) UDP-glucose 4-epimerase Gal10 [K03016]
* DCS_06624 (63719267): (RefSeq) DNA-directed RNA polymerases I/II/III subunit 10 [K03007]

This pathway is RNA polymerase - Drechmeria coniospora.
KEGG pathway dcon03020
Class: Genetic Information Processing > Transcription
